Phospholipid metabolism in Deinococcus marmoris

Class: Lipid metabolism. Proteins placed by automatic annotation (unreviewed entries).

Member: acyl phosphate:glycerol-3-phosphate acyltransferase (EC 2.3.1.275). Genes: plsY (BOO71_0014584, A0A1U7NRN3), plsY (BOO71_0014182, A0A1U7NRX5), plsY (BOO71_0008293, A0A1U7NXE1)
  an acyl phosphate + sn-glycerol 3-phosphate = a 1-acyl-sn-glycero-3-phosphate + phosphate [RHEA:34075]
Member: phosphate acyltransferase (EC 2.3.1.274). Genes: plsX (BOO71_0014272, A0A1U7NRV1)
  a fatty acyl-[ACP] + phosphate = an acyl phosphate + holo-[ACP] [RHEA:42292]
